# Vesicle trafficking > post-Golgi trafficking > clathrin coated vesicle (CCV) machinery > CCV plasma membrane detachment > dynamin (DRP2)

Organism: Quercus lobata
Source: MapMan bin assignment (PLAZA 5.0)

Genes assigned to this bin (2):
- LOC115959392 (dynamin-2A-like)
- ADL6 (dynamin-like protein 6)

Identifier: 22.3.1.9.1
Parent bin: Vesicle trafficking > post-Golgi trafficking > clathrin coated vesicle (CCV) machinery > CCV plasma membrane detachment
